Dimethylallyl diphosphate biosynthesis in Pseudoramibacter porci

Class: Isoprenoid biosynthesis. Proteins placed by automatic annotation (unreviewed entries).

Sub-pathway: dimethylallyl diphosphate from (2E)-4-hydroxy-3-methylbutenyl diphosphate
Step 1 of 1: 4-hydroxy-3-methylbut-2-enyl diphosphate reductase (EC 1.17.7.4). Genes: ispH (FYJ52_01275, A0A7X2NFB0)
  isopentenyl diphosphate + 2 oxidized [2Fe-2S]-[ferredoxin] + H2O = (2E)-4-hydroxy-3-methylbut-2-enyl diphosphate + 2 reduced [2Fe-2S]-[ferredoxin] + 2 H(+) [RHEA:24488]
  dimethylallyl diphosphate + 2 oxidized [2Fe-2S]-[ferredoxin] + H2O = (2E)-4-hydroxy-3-methylbut-2-enyl diphosphate + 2 reduced [2Fe-2S]-[ferredoxin] + 2 H(+) [RHEA:24825]
